Organism: Halarcobacter ebronensis. Proteins placed by automatic annotation (unreviewed entries).

Sub-pathway: IMP from 5-formamido-1-(5-phospho-D-ribosyl)imidazole-4-carboxamide
Step 1 of 1: IMP cyclohydrolase (EC 3.5.4.10); phosphoribosylaminoimidazolecarboxamide formyltransferase (EC 2.1.2.3). Genes: purH (CRV07_05130, A0A4Q1AMA6)
  IMP + H2O = 5-formamido-1-(5-phospho-D-ribosyl)imidazole-4-carboxamide [RHEA:18445]
  (6R)-10-formyltetrahydrofolate + 5-amino-1-(5-phospho-beta-D-ribosyl)imidazole-4-carboxamide = 5-formamido-1-(5-phospho-D-ribosyl)imidazole-4-carboxamide + (6S)-5,6,7,8-tetrahydrofolate [RHEA:22192]

Sub-pathway: N(1)-(5-phospho-D-ribosyl)glycinamide from 5-phospho-alpha-D-ribose 1-diphosphate
Step 1 of 2: amidophosphoribosyltransferase (EC 2.4.2.14). Genes: purF (CRV07_05890, A0A4Q1AP13)
  5-phospho-beta-D-ribosylamine + L-glutamate + diphosphate = 5-phospho-alpha-D-ribose 1-diphosphate + L-glutamine + H2O [RHEA:14905]
Step 2 of 2: phosphoribosylamine--glycine ligase (EC 6.3.4.13). Genes: purD (CRV07_11765, A0A4Q1AJ74)
  5-phospho-beta-D-ribosylamine + glycine + ATP = N(1)-(5-phospho-beta-D-ribosyl)glycinamide + ADP + phosphate + H(+) [RHEA:17453]

Sub-pathway: N(2)-formyl-N(1)-(5-phospho-D-ribosyl)glycinamide from N(1)-(5-phospho-D-ribosyl)glycinamide (10-formyl THF route)
Step 1 of 1: phosphoribosylglycinamide formyltransferase 1 (EC 2.1.2.2). Genes: purN (CRV07_00540, A0A4Q1ATJ0)
  N(1)-(5-phospho-beta-D-ribosyl)glycinamide + (6R)-10-formyltetrahydrofolate = N(2)-formyl-N(1)-(5-phospho-beta-D-ribosyl)glycinamide + (6S)-5,6,7,8-tetrahydrofolate + H(+) [RHEA:15053]

Sub-pathway: N(2)-formyl-N(1)-(5-phospho-D-ribosyl)glycinamide from N(1)-(5-phospho-D-ribosyl)glycinamide (formate route)
Step 1 of 1: phosphoribosylglycinamide formyltransferase 2 (EC 6.3.1.21). Genes: purT (CRV07_01670, A0A4Q1ASA2)
  N(1)-(5-phospho-beta-D-ribosyl)glycinamide + formate + ATP = N(2)-formyl-N(1)-(5-phospho-beta-D-ribosyl)glycinamide + ADP + phosphate + H(+) [RHEA:24829]

Sub-pathway: 5-amino-1-(5-phospho-D-ribosyl)imidazole from N(2)-formyl-N(1)-(5-phospho-D-ribosyl)glycinamide
Step 1 of 2: phosphoribosylformylglycinamidine synthase (EC 6.3.5.3). Genes: purL (CRV07_05275, A0A4Q1ASV9), purS (CRV07_02320, A0A4Q1AVF7)
  N(2)-formyl-N(1)-(5-phospho-beta-D-ribosyl)glycinamide + L-glutamine + ATP + H2O = 2-formamido-N(1)-(5-O-phospho-beta-D-ribosyl)acetamidine + L-glutamate + ADP + phosphate + H(+) [RHEA:17129]
Step 1 of 2: phosphoribosylformylglycinamidine synthase (EC 6.3.5.3); glutaminase (EC 3.5.1.2). Genes: purQ (CRV07_02325, A0A4Q1AUD5)
  N(2)-formyl-N(1)-(5-phospho-beta-D-ribosyl)glycinamide + L-glutamine + ATP + H2O = 2-formamido-N(1)-(5-O-phospho-beta-D-ribosyl)acetamidine + L-glutamate + ADP + phosphate + H(+) [RHEA:17129]
  L-glutamine + H2O = L-glutamate + NH4(+) [RHEA:15889]
Step 2 of 2: phosphoribosylformylglycinamidine cyclo-ligase (EC 6.3.3.1). Genes: purM (CRV07_01695, A0A4Q1APJ9)
  2-formamido-N(1)-(5-O-phospho-beta-D-ribosyl)acetamidine + ATP = 5-amino-1-(5-phospho-beta-D-ribosyl)imidazole + ADP + phosphate + H(+) [RHEA:23032]

Sub-pathway: 5-amino-1-(5-phospho-D-ribosyl)imidazole-4-carboxylate from 5-amino-1-(5-phospho-D-ribosyl)imidazole (N5-CAIR route)
Step 2 of 2: 5-(carboxyamino)imidazole ribonucleotide mutase (EC 5.4.99.18). Genes: purE (CRV07_05815, A0A4Q0YIE5)
  5-carboxyamino-1-(5-phospho-D-ribosyl)imidazole + H(+) = 5-amino-1-(5-phospho-D-ribosyl)imidazole-4-carboxylate [RHEA:13193]

Sub-pathway: 5-amino-1-(5-phospho-D-ribosyl)imidazole-4-carboxamide from 5-amino-1-(5-phospho-D-ribosyl)imidazole-4-carboxylate
Step 1 of 2: phosphoribosylaminoimidazolesuccinocarboxamide synthase (EC 6.3.2.6). Genes: CRV07_02315 (A0A4Q1ASI5)
  5-amino-1-(5-phospho-D-ribosyl)imidazole-4-carboxylate + L-aspartate + ATP = (2S)-2-[5-amino-1-(5-phospho-beta-D-ribosyl)imidazole-4-carboxamido]succinate + ADP + phosphate + 2 H(+) [RHEA:22628]
Step 2 of 2: adenylosuccinate lyase (EC 4.3.2.2). Genes: CRV07_01115 (A0A4Q1B0B7)
  (2S)-2-[5-amino-1-(5-phospho-beta-D-ribosyl)imidazole-4-carboxamido]succinate = 5-amino-1-(5-phospho-beta-D-ribosyl)imidazole-4-carboxamide + fumarate [RHEA:23920]
  N(6)-(1,2-dicarboxyethyl)-AMP = fumarate + AMP [RHEA:16853]

Sub-pathway: formate from 10-formyl-5,6,7,8-tetrahydrofolate
Step 1 of 1: formyltetrahydrofolate deformylase (EC 3.5.1.10). Genes: purU (CRV07_12230, A0A4Q1AHT3)
  (6R)-10-formyltetrahydrofolate + H2O = (6S)-5,6,7,8-tetrahydrofolate + formate + H(+) [RHEA:19833]

Pathway: IMP biosynthesis via de novo pathway (purine metabolism) in Halarcobacter ebronensis.
